Organism: Candidatus Rhodobacter oscarellae. Proteins placed by automatic annotation (unreviewed entries).

Sub-pathway: sulfite from sulfate
Step 1 of 3: sulfate adenylyltransferase (EC 2.7.7.4); adenylyl-sulfate kinase (EC 2.7.1.25). Genes: cysC (AIOL_000247, A0A0J9EBD5)
  sulfate + ATP + H(+) = adenosine 5'-phosphosulfate + diphosphate [RHEA:18133]
  adenosine 5'-phosphosulfate + ATP = 3'-phosphoadenylyl sulfate + ADP + H(+) [RHEA:24152]

Pathway: hydrogen sulfide biosynthesis (sulfur metabolism) in Candidatus Rhodobacter oscarellae.
